Organism: Mus musculus (translated from human by orthology)

Regulation collected from pathway and interaction resources:
- Hhip (Hedgehog-interacting protein) activates or inhibits [this gene product] [CancerCellMap, CellPhoneDB, Cui2007, HPMR, HPRD, KEGG, NetPath, SIGNOR, SignaLink3, Wang; PMID 10050855, 11435703, 23331499]
- Signalling regulators without a cited paper, each activates [this gene product]: Atf4, Tgfb1 [Wang]; Hhat [KEGG-MEDICUS]
- Signalling regulators without a cited paper, each inhibits [this gene product]: Fgf2, Fgfr3, Gas1 [Wang]; Reg3b, Reg3g, St13 [KEGG]
- Atf4 (Cyclic AMP-dependent transcription factor ATF-4) induces transcription of [this gene product] [ExTRI, NTNU.Curated; PMID 19906842, 22879594]
- Runx2 (Runt-related transcription factor 2) induces transcription of [this gene product] [ExTRI, NTNU.Curated, TRRUST, DoRothEA confidence D; PMID 15107406, 21328448]
- Bmal1 (Basic helix-loop-helix ARNT-like protein 1) induces transcription of [this gene product] [ExTRI, NTNU.Curated; PMID 22936800]
- Ctnnb1 (Catenin beta-1) induces transcription of [this gene product] [TFactS; PMID 12782598]
- Pgr (Progesterone receptor) induces transcription of [this gene product] [ExTRI, NTNU.Curated, RegNetwork, TRED, DoRothEA confidence D; PMID 22155565]
- Smad4 (SMAD family member 4) induces transcription of [this gene product] [RegNetwork, TFactS, TRED, DoRothEA confidence A; PMID 14981086]
- Tcf7l2 represses transcription of [this gene product] [NTNU.Curated; PMID 14770182]
- Binding partners, no direction known: Disp1 [KEGG, KEGG-MEDICUS]

Target: Ihh
Identifier: P97812
Protein name: Indian hedgehog protein